Synthesis of pyrophosphates in the cytosol

Organism: Canis familiaris
Source: Reactome R-CFA-1855167; GO: inositol phosphate metabolic process (GO:0043647)

Inferred computationally, by protein orthology, from the curated human pathway; names of forms and residue numbers follow that pathway's proteins.

Part of: Inositol phosphate metabolism

Evidence (PubMed): 18355727, 11331907, 16781889, 20359876, 12121577, 17702752, 11502751, 17943301, 10777568, 11909533

Steps in order, forming a cycle whose starting point here is arbitrary:

1. PP-IP4 is dephosphorylated to I(1,3,4,5,6)P5 by NUDT4 in the cytosol
Equation: H2O + PP-IP4 → Pi + I(1,3,4,5,6)P5
Compartment: cytosol
Enzyme or catalyst: NUDT4:Mg2+/Mn2+, inositol diphosphate tetrakisphosphate diphosphatase activity (EC 3.6.1.52)
Where:
  PP-IP4 = any of 1-PP-IP4, 3-PP-IP4, 5-PP-IP4
  1-PP-IP4 = 1-diphospho-1D-myo-inositol 3,4,5,6-tetrakisphosphate
  3-PP-IP4 = 3-diphospho-1D-myo-inositol 1,4,5,6-tetrakisphosphate
  5-PP-IP4 = 5-diphospho-myo-inositol 1,3,4,6-tetrakisphosphate
  I(1,3,4,5,6)P5 = myo-inositol 1,3,4,5,6-pentakisphosphate(10-)
  NUDT4:Mg2+/Mn2+ = complex of NUDT4, 3 Mg2+/Mn2+
  Mg2+/Mn2+ = any of Mg2+, Mn2+
Evidence (PubMed): 11502751, 10827188
Follows, from another pathway: 5-PP-IP4 transports from the nucleus to the cytosol (in IPs transport between nucleus and cytosol)
Followed by: step 2, step 5, step 4

2. I(1,3,4,5,6)P5 is dephosphorylated to I(3,4,5,6)P4 by ITPK1 in the cytosol
Equation: H2O + I(1,3,4,5,6)P5 → I(3,4,5,6)P4 + Pi
Compartment: cytosol
Enzyme or catalyst: ITPK1:Mg2+, inositol-1,3,4,5,6-pentakisphosphate 1-phosphatase activity (EC 3.1.3)
Where:
  I(3,4,5,6)P4 = 1D-myo-inositol 3,4,5,6-tetrakisphosphate(8-)
  ITPK1:Mg2+ = complex of ITPK1, 2 Mg2+
Evidence (PubMed): 11909533
Follows, from another pathway: I(1,3,4,5,6)P5 transports from the nucleus to the cytosol (in IPs transport between nucleus and cytosol)
Followed by: step 3

3. I(3,4,5,6)P4 is phosphorylated to I(1,3,4,5,6)P5 by ITPK1 in the cytosol
Equation: ATP + I(3,4,5,6)P4 → I(1,3,4,5,6)P5 + ADP
Compartment: cytosol
Enzyme or catalyst: ITPK1:Mg2+, inositol-3,4,5,6-tetrakisphosphate 1-kinase activity (EC 2.7.1.134)
Evidence (PubMed): 11042108
Followed by: step 2, step 5, step 4

4. I(1,3,4,5,6)P5 is phosphorylated to 5-PP-IP4 by IP6K1/3 in the cytosol
Equation: ATP + I(1,3,4,5,6)P5 → 5-PP-IP4 + ADP
Compartment: cytosol
Enzyme or catalyst: IP6K1/3, inositol-1,3,4,5,6-pentakisphosphate kinase activity (EC 2.7.4.21)
Where:
  IP6K1/3 = any of IP6K1, IP6K3
Evidence (PubMed): 18355727, 11502751, 10827188
Follows, from another pathway: I(1,3,4,5,6)P5 transports from the nucleus to the cytosol (in IPs transport between nucleus and cytosol)
Followed by: step 1, step 15

5. I(1,3,4,5,6)P5 is phosphorylated to IP6 by IPPK in the cytosol
Equation: ATP + I(1,3,4,5,6)P5 → IP6 + ADP
Compartment: cytosol
Enzyme or catalyst: IPPK, inositol-1,3,4,5,6-pentakisphosphate 2-kinase activity (EC 2.7.1.158)
Where:
  IP6 = myo-inositol hexakisphosphate(12-)
Evidence (PubMed): 12084730, 17705785, 17702752
Follows, from another pathway: I(1,3,4,5,6)P5 transports from the nucleus to the cytosol (in IPs transport between nucleus and cytosol)
Followed by: step 10, step 6
Leads on, in another pathway, to: IP6 transports from the cytosol to the nucleus (in IP6 and IP7 transport between cytosol and nucleus)

6. IP6 is phosphorylated to 5-PP-IP5 by IP6K1/3 in the cytosol
Equation: ATP + IP6 → 5-PP-IP5 + ADP
Compartment: cytosol
Enzyme or catalyst: IP6K1/3, inositol hexakisphosphate kinase activity
Where:
  5-PP-IP5 = 5-diphospho-1D-myo-inositol pentakisphosphate(13-)
Evidence (PubMed): 18355727, 18981179, 17412958, 11502751
Followed by: step 13, step 7, step 14

7. 5-PP-IP5 is phosphorylated to 1,5-(PP)2-IP4 by PPIP5K1/2 in the cytosol
Equation: 5-PP-IP5 + ATP → 1,5-(PP)2-IP4 + ADP
Compartment: cytosol
Enzyme or catalyst: PPIP5K1/2, diphosphoinositol pentakisphosphate kinase activity
Where:
  1,5-(PP)2-IP4 = 1,5-bis(diphospho)-1D-myo-inositol 2,3,4,6-tetrakisphosphate(13-)
  PPIP5K1/2 = any of PPIP5K1, PPIP5K2
Evidence (PubMed): 18981179, 17690096, 17412958, 17702752
Follows, from another pathway: 5-PP-IP5 transports from the nucleus to the cytosol (in IPs transport between nucleus and cytosol)
Followed by: step 12, step 8

8. (PP)2-IP4 is dephosphorylated to 1/3-PP-IP5 by NUDT(1) in the cytosol
Equation: (PP)2-IP4 + H2O → Pi + 1/3-PP-IP5
Compartment: cytosol
Enzyme or catalyst: DIPP, inositol bisdiphosphate tetrakisphosphate diphosphatase activity (EC 3.6.1.52)
Where:
  (PP)2-IP4 = any of 1,5-(PP)2-IP4, 3,5-(PP)2-IP4
  3,5-(PP)2-IP4 = 3,5-bis(diphospho)-1D-myo-inositol 1,2,4,6-tetrakisphosphate(13-)
  1/3-PP-IP5 = any of 1-PP-IP5, 3-PP-IP5
  1-PP-IP5 = 1-diphospho-1D-myo-inositol 2,3,4,5,6-pentakisphosphate(13-)
  3-PP-IP5 = 3-diphospho-1D-myo-inositol 1,2,4,5,6-pentakisphosphate(13-)
  DIPP = any of NUDT3:Mg2+, NUDT4:Mg2+/Mn2+, NUDT10:Mg2+/Mn2+
  NUDT3:Mg2+ = complex of NUDT3, 3 Mg2+
  NUDT10:Mg2+/Mn2+ = complex of 3 Mg2+/Mn2+, LOC119879134
Evidence (PubMed): 12105228, 9822604, 10585413, 10419486, 12121577, 10777568
Follows, from another pathway: (PP)2-IP4 transports from the nucleus to the cytosol (in IPs transport between nucleus and cytosol)
Followed by: step 9, step 11
Leads on, in another pathway, to: 1/3-PP-IP5 transports from the cytosol to the nucleus (in IP6 and IP7 transport between cytosol and nucleus)

9. 1/3 PP-IP5 is dephosphorylated to IP6 by NUDT(1) in the cytosol
Equation: H2O + 1/3-PP-IP5 → Pi + IP6
Compartment: cytosol
Enzyme or catalyst: DIPP, inositol diphosphate pentakisphosphate diphosphatase activity (EC 3.6.1.52)
Evidence (PubMed): 12105228, 9822604, 10585413, 12121577, 10419486, 10777568
Followed by: step 10, step 6
Leads on, in another pathway, to: IP6 transports from the cytosol to the nucleus (in IP6 and IP7 transport between cytosol and nucleus)

10. IP6 is phosphorylated to 1-PP-IP5 by PPIP5K1/2 in the cytosol
Equation: ATP + IP6 → 1-PP-IP5 + ADP
Compartment: cytosol
Enzyme or catalyst: PPIP5K1/2, inositol hexakisphosphate kinase activity
Evidence (PubMed): 18981179, 17690096, 22119861, 17412958, 17702752
Followed by: step 9, step 11
Leads on, in another pathway, to: 1/3-PP-IP5 transports from the cytosol to the nucleus (in IP6 and IP7 transport between cytosol and nucleus)

11. 1-PP-IP5 is phosphorylated to 1,5-(PP)2-IP4 by IP6K1/3 in the cytosol
Equation: ATP + 1-PP-IP5 → 1,5-(PP)2-IP4 + ADP
Compartment: cytosol
Enzyme or catalyst: IP6K1/3, diphosphoinositol pentakisphosphate kinase activity
Evidence (PubMed): 17412958, 11502751
Followed by: step 12, step 8

12. (PP)2-IP4 is dephosphorylated to 5-PP-IP5 by NUDT(1) in the cytosol
Equation: (PP)2-IP4 + H2O → 5-PP-IP5 + Pi
Compartment: cytosol
Enzyme or catalyst: DIPP, inositol bisdiphosphate tetrakisphosphate diphosphatase activity (EC 3.6.1.52)
Evidence (PubMed): 12105228, 9822604, 10585413, 10419486, 12121577, 10777568
Follows, from another pathway: (PP)2-IP4 transports from the nucleus to the cytosol (in IPs transport between nucleus and cytosol)
Followed by: step 13, step 7, step 14

13. 5-PP-IP5 is dephosphorylated to IP6 by NUDT(1) in the cytosol
Equation: 5-PP-IP5 + H2O → Pi + IP6
Compartment: cytosol
Enzyme or catalyst: DIPP, inositol diphosphate pentakisphosphate diphosphatase activity (EC 3.6.1.52)
Evidence (PubMed): 12105228, 9822604, 10585413, 12121577, 10419486, 10777568
Follows, from another pathway: 5-PP-IP5 transports from the nucleus to the cytosol (in IPs transport between nucleus and cytosol)
Followed by: step 10, step 6
Leads on, in another pathway, to: IP6 transports from the cytosol to the nucleus (in IP6 and IP7 transport between cytosol and nucleus)

14. 5-PP-IP5 is phosphorylated to 5-PPP-IP5 by IP6K1/3 in the cytosol
Equation: 5-PP-IP5 + ATP → 5-PPP-IP5 + ADP
Compartment: cytosol
Enzyme or catalyst: IP6K1/3, inositol 5-diphosphate pentakisphosphate 5-kinase activity (EC 2.7.1)
Where:
  5-PPP-IP5 = 5-triphospho-1D-myo-inositol 1,2,3,4,6-pentakisphosphate
Evidence (PubMed): 18355727, 11502751
Follows, from another pathway: 5-PP-IP5 transports from the nucleus to the cytosol (in IPs transport between nucleus and cytosol)

15. 1-PP-IP4 is phosphorylated to 1,5-(PP)2-IP3 by IP6K1/3 in the cytosol
Equation: 1-PP-IP4 + ATP → 1,5-(PP)2-IP3 + ADP
Compartment: cytosol
Enzyme or catalyst: IP6K1/3, diphosphoinositol tetrakisphosphate kinase activity (EC 2.7.1)
Where:
  1,5-(PP)2-IP3 = 1,5-bis(diphospho)-1D-myo-inositol 3,4,6-trisphosphate
Evidence (PubMed): 18355727, 11502751, 10827188
Follows, from another pathway: 5-PP-IP4 transports from the nucleus to the cytosol (in IPs transport between nucleus and cytosol)

Genes (9): IP6K1, IP6K3, IPPK, ITPK1, LOC119879134, NUDT3, NUDT4, PPIP5K1, PPIP5K2